Fatty acid beta-oxidation in Ulvibacterium marinum

Class: Lipid metabolism. Proteins placed by automatic annotation (unreviewed entries).

Member: 3-hydroxyacyl-CoA dehydrogenase (EC 1.1.1.35). Genes: D7Z94_12070 (A0A3B0C5G2)
  a (3S)-3-hydroxyacyl-CoA + NAD(+) = a 3-oxoacyl-CoA + NADH + H(+) [RHEA:22432]
